# Sulfur metabolism - Thermodesulfobium acidiphilum
KEGG pathway taci00920
Organism: Thermodesulfobium acidiphilum (Prokaryotes > Bacteria > Thermodesulfobiota > Thermodesulfobium)
Genes are placed on KEGG's reference pathway by orthology. The organism may not use every step.
Only part of this genome's gene assignments is listed here.
Class: Metabolism > Energy metabolism

## Cysteine biosynthesis, serine => cysteine (module M00021, complete in this genome)
(1) L-Serine => O-Acetyl-L-serine. L-Serine + Acetyl-CoA <=> O-Acetyl-L-serine + CoA (R00586, EC 2.3.1.30). Catalysed by serine O-acetyltransferase: TDSAC_0704.
(2) O-Acetyl-L-serine + Hydrogen sulfide => L-Cysteine. O-Acetyl-L-serine + Hydrogen sulfide <=> L-Cysteine + Acetate (R00897, EC 2.5.1.47). Catalysed by cysteine synthase: TDSAC_1395.

## Dissimilatory sulfate reduction, sulfate => H2S (module M00596, partly present)
(1) Sulfate <=> Adenylyl sulfate. ATP + Sulfate <=> Diphosphate + Adenylyl sulfate (R00529, EC 2.7.7.4). Catalysed by sulfate adenylyltransferase: TDSAC_1573.
(2) Adenylyl sulfate <=> Sulfite. AMP + Sulfite + FAD <=> Adenylyl sulfate + FADH2 (R08553, EC 1.8.99.2). Catalysed by adenylylsulfate reductase, subunit A: TDSAC_1570; adenylylsulfate reductase, subunit B: TDSAC_1571.
(3) Sulfite <=> Protein-trisulfide. Protein-trisulfide + NAD+ + 3 H2O <=> Protein dithiol + Sulfite + NADH + H+ (R00861, EC 1.8.1.22). Catalysed by dissimilatory sulfite reductase alpha subunit: TDSAC_1343; dissimilatory sulfite reductase beta subunit: TDSAC_1342.
(4) Protein-trisulfide <=> Hydrogen sulfide. Hydrogen sulfide + Protein dithiol + 2 p-Benzoquinone <=> Protein-trisulfide + 2 Hydroquinone (R13227, EC 1.8.5.10). Catalysed by [DsrC]-trisulfide reductase subunit M: TDSAC_1346; [DsrC]-trisulfide reductase subunit K: TDSAC_1345.

## Further reactions
Adenylyl sulfate => 3'-Phosphoadenylyl sulfate. ATP + Adenylyl sulfate <=> ADP + 3'-Phosphoadenylyl sulfate (R00509, EC 2.7.1.25). Catalysed by adenylylsulfate kinase: TDSAC_0152.
Thiosulfate => Tetrathionate. 2 Thiosulfate + Decylubiquinone <=> Tetrathionate + Decylubiquinol (R07177, EC 1.8.5.2). Catalysed by thiosulfate dehydrogenase (quinone): TDSAC_0080.
3'-Phosphoadenylyl sulfate => Adenylyl sulfate. 3'-Phosphoadenylyl sulfate + H2O <=> Adenylyl sulfate + Orthophosphate (R00508, EC 3.1.3.7). Catalysed by bifunctional oligoribonuclease and PAP phosphatase NrnA: TDSAC_0578.
Hydrogen sulfide => Polysulfide. n Hydrogen sulfide + n Quinone <=> Polysulfide + n Hydroquinone (R10152, EC 1.8.5.4). Catalysed by sulfide:quinone oxidoreductase: TDSAC_1088.
Thiosulfate <=> Hydrogen sulfide + Sulfite. Thiosulfate + Menaquinol <=> Sulfite + Hydrogen sulfide + Menaquinone (R10149, EC 1.8.5.5). Catalysed by thiosulfate reductase / polysulfide reductase chain A: TDSAC_1714.
Trithionate + HO- + NAD+ + 2 H2O <=> 3 HSO3- + NADH + H+ (R00295, EC 1.8.1.22). Catalysed by dissimilatory sulfite reductase alpha subunit: TDSAC_1343; dissimilatory sulfite reductase beta subunit: TDSAC_1342.

## Modules complete in this genome
Cysteine biosynthesis, serine => cysteine (M00021)
